A KEGG organism pathway
Organism: Pseudomonas alvandae SWRI17 (Prokaryotes > Bacteria > other Gammaproteobacteria > Pseudomonas)
The steps and any description are KEGG's general ones. This genome's genes are matched to them by orthology.

Reaction sequence 1:
1) Chorismate <=> 4-Hydroxybenzoate. 4-Hydroxybenzoate + Pyruvate <=> Chorismate (R01302, EC 4.1.3.40). Catalysed by chorismate lyase: KSS97_00420.
2) 4-Hydroxybenzoate + all-trans-Polyprenyl diphosphate => 4-Hydroxy-3-polyprenylbenzoate. all-trans-Polyprenyl diphosphate + 4-Hydroxybenzoate <=> 4-Hydroxy-3-polyprenylbenzoate + Diphosphate (R05000, EC 2.5.1.39). Catalysed by 4-hydroxybenzoate polyprenyltransferase: ubiA (KSS97_00425).
3) 4-Hydroxy-3-polyprenylbenzoate => 2-Polyprenylphenol. 2-Polyprenylphenol + CO2 <=> 4-Hydroxy-3-polyprenylbenzoate (R04985, EC 4.1.1.98). Catalysed by 4-hydroxy-3-polyprenylbenzoate decarboxylase: ubiD (KSS97_28010); flavin prenyltransferase: ubiX (KSS97_25490).
4) 2-Polyprenylphenol => 2-Polyprenyl-6-hydroxyphenol. 2-Polyprenylphenol + NADPH + H+ + Oxygen <=> 2-Polyprenyl-6-hydroxyphenol + NADP+ + H2O (R08768, EC 1.14.13.240). Catalysed by 2-polyprenylphenol 6-hydroxylase: KSS97_27915.
5) 2-Polyprenyl-6-hydroxyphenol => 2-Polyprenyl-6-methoxyphenol. 2-Polyprenyl-6-hydroxyphenol + S-Adenosyl-L-methionine <=> 2-Polyprenyl-6-methoxyphenol + S-Adenosyl-L-homocysteine (R08769, EC 2.1.1.222). Catalysed by 2-polyprenyl-6-hydroxyphenyl methylase / 3-demethylubiquinone-9 3-methyltransferase: ubiG (KSS97_20775).
6) 2-Polyprenyl-6-methoxyphenol => 2-Methoxy-6-all-trans-polyprenyl-1,4-benzoquinol. 2-Polyprenyl-6-methoxyphenol + Oxygen <=> 2-Methoxy-6-all-trans-polyprenyl-1,4-benzoquinol + H2O (R12658, EC 1.14.13.-). Catalysed by 2-octaprenyl-6-methoxyphenol hydroxylase: ubiH (KSS97_27920).
7) 2-Methoxy-6-all-trans-polyprenyl-1,4-benzoquinol => 5-Methoxy-2-methyl-3-(all-trans-polyprenyl)benzene-1,4-diol. S-Adenosyl-L-methionine + 2-Methoxy-6-all-trans-polyprenyl-1,4-benzoquinol <=> S-Adenosyl-L-homocysteine + 5-Methoxy-2-methyl-3-(all-trans-polyprenyl)benzene-1,4-diol (R09737, EC 2.1.1.201). Catalysed by demethylmenaquinone methyltransferase / 2-methoxy-6-polyprenyl-1,4-benzoquinol methylase: ubiE (KSS97_03060).
8) 5-Methoxy-2-methyl-3-(all-trans-polyprenyl)benzene-1,4-diol => 3-Demethylubiquinol. 5-Methoxy-2-methyl-3-(all-trans-polyprenyl)benzene-1,4-diol + Reduced acceptor + Oxygen <=> 3-Demethylubiquinol + Acceptor + H2O (R12067, EC 1.14.99.60). Catalysed by 3-demethoxyubiquinol 3-hydroxylase: coq7 (KSS97_26300).
9) 3-Demethylubiquinol => Ubiquinol. S-Adenosyl-L-methionine + 3-Demethylubiquinol <=> S-Adenosyl-L-homocysteine + Ubiquinol (R12657, EC 2.1.1.64). Catalysed by 2-polyprenyl-6-hydroxyphenyl methylase / 3-demethylubiquinone-9 3-methyltransferase: ubiG.

Reaction sequence 2:
1) Chorismate <=> 4-Hydroxybenzoate. Reaction R01302 (KSS97_00420), as in step 1 of reaction sequence 1.
2) 4-Hydroxybenzoate + all-trans-Polyprenyl diphosphate => 4-Hydroxy-3-polyprenylbenzoate. Reaction R05000 (ubiA), as in step 2 of reaction sequence 1.
3) 4-Hydroxy-3-polyprenylbenzoate => 2-Polyprenylphenol. Reaction R04985 (ubiD, ubiX), as in step 3 of reaction sequence 1.
4) 2-Polyprenylphenol => 2-Polyprenyl-6-hydroxyphenol. 2-Polyprenylphenol + Prephenate + Acceptor <=> 2-Polyprenyl-6-hydroxyphenol + Phenylpyruvate + CO2 + Reduced acceptor (R13439, EC 1.97.1.15). Catalysed by 2-(all-trans-polyprenyl)phenol 6-hydroxylase (prephenate) UbiU: KSS97_14510; 2-(all-trans-polyprenyl)phenol 6-hydroxylase (prephenate) UbiV: KSS97_14515.
5) 2-Polyprenyl-6-hydroxyphenol => 2-Polyprenyl-6-methoxyphenol. Reaction R08769 (ubiG), as in step 5 of reaction sequence 1.
6) 2-Polyprenyl-6-methoxyphenol => 2-Methoxy-6-all-trans-polyprenyl-1,4-benzoquinol. 2-Polyprenyl-6-methoxyphenol + Prephenate + Acceptor <=> 2-Methoxy-6-all-trans-polyprenyl-1,4-benzoquinol + Phenylpyruvate + CO2 + Reduced acceptor (R13440, EC 1.97.1.15). Catalysed by 2-(all-trans-polyprenyl)phenol 6-hydroxylase (prephenate) UbiU: KSS97_14510; 2-(all-trans-polyprenyl)phenol 6-hydroxylase (prephenate) UbiV: KSS97_14515.
7) 2-Methoxy-6-all-trans-polyprenyl-1,4-benzoquinol => 5-Methoxy-2-methyl-3-(all-trans-polyprenyl)benzene-1,4-diol. Reaction R09737 (ubiE), as in step 7 of reaction sequence 1.
8) 5-Methoxy-2-methyl-3-(all-trans-polyprenyl)benzene-1,4-diol => 3-Demethylubiquinol. 5-Methoxy-2-methyl-3-(all-trans-polyprenyl)benzene-1,4-diol + Prephenate + Acceptor <=> 3-Demethylubiquinol + Phenylpyruvate + CO2 + Reduced acceptor (R13441, EC 1.97.1.15). Catalysed by 2-(all-trans-polyprenyl)phenol 6-hydroxylase (prephenate) UbiU: KSS97_14510; 2-(all-trans-polyprenyl)phenol 6-hydroxylase (prephenate) UbiV: KSS97_14515.
9) 3-Demethylubiquinol => Ubiquinol. Reaction R12657 (ubiG), as in step 9 of reaction sequence 1.

Further reactions:
  1,4-Dihydroxy-2-naphthoyl-CoA => 1,4-Dihydroxy-2-naphthoate. 1,4-Dihydroxy-2-naphthoyl-CoA + H2O <=> 1,4-Dihydroxy-2-naphthoate + CoA (R07262, EC 3.1.2.28). Catalysed by 1,4-dihydroxy-2-naphthoyl-CoA hydrolase: KSS97_08730.
  Demethylmenaquinol => Menaquinol. Demethylmenaquinol + S-Adenosyl-L-methionine <=> Menaquinol + S-Adenosyl-L-homocysteine (R09736, EC 2.1.1.163). Catalysed by demethylmenaquinone methyltransferase / 2-methoxy-6-polyprenyl-1,4-benzoquinol methylase: ubiE.
  Phylloquinone => Phylloquinol. Phylloquinone + NADH + H+ <=> Phylloquinol + NAD+ (R03816, EC 1.6.5.2). Catalysed by NAD(P)H dehydrogenase (quinone): KSS97_15770; NAD(P)H dehydrogenase (quinone): wrbA (KSS97_07940).
  Links 2-Polyprenyl-3-methyl-6-methoxy-1,4-benzoquinone and 2-Polyprenyl-3-methyl-5-hydroxy-6-methoxy-1,4-benzoquinone. 2-Polyprenyl-3-methyl-6-methoxy-1,4-benzoquinone + Reduced acceptor + Oxygen <=> 2-Polyprenyl-3-methyl-5-hydroxy-6-methoxy-1,4-benzoquinone + Acceptor + H2O (R08775, EC 1.14.13.-). Catalysed by 3-demethoxyubiquinol 3-hydroxylase: coq7.
  Menaquinone => Menaquinol. Menaquinone + H+ + NADH <=> Menaquinol + NAD+ (R02964, EC 1.6.5.2). Catalysed by NAD(P)H dehydrogenase (quinone): KSS97_15770; NAD(P)H dehydrogenase (quinone): wrbA.
  3-(4-Hydroxyphenyl)pyruvate => Homogentisate. 3-(4-Hydroxyphenyl)pyruvate + Oxygen <=> Homogentisate + CO2 (R02521, EC 1.13.11.27). Catalysed by 4-hydroxyphenylpyruvate dioxygenase: hppD (KSS97_11850).
  4-Hydroxybenzoyl-CoA => 4-Hydroxybenzoate. 4-Hydroxybenzoyl-CoA + H2O <=> 4-Hydroxybenzoate + CoA (R01301, EC 3.1.2.23). Catalysed by 4-hydroxybenzoyl-CoA thioesterase: ybgC (KSS97_07060).
  2-Polyprenyl-6-methoxyphenol + Oxygen <=> 2-Polyprenyl-6-methoxy-1,4-benzoquinone + H2O (R08773, EC 1.14.13.-). Catalysed by 2-octaprenyl-6-methoxyphenol hydroxylase: ubiH.
  2-Polyprenyl-6-methoxy-1,4-benzoquinone + S-Adenosyl-L-methionine <=> 2-Polyprenyl-3-methyl-6-methoxy-1,4-benzoquinone + S-Adenosyl-L-homocysteine (R08774). Catalysed by demethylmenaquinone methyltransferase / 2-methoxy-6-polyprenyl-1,4-benzoquinol methylase: ubiE.

Other genes on the map:
  KSS97_14520: SCP2 sterol-binding domain-containing protein [K24843]

Compounds on the reference map, across all species:
L-Tyrosine; 4-Hydroxybenzoate; p-Coumaroyl-CoA; Chorismate; Geranyl diphosphate; Geranylgeranyl diphosphate; Ubiquinol; Ubiquinone; trans-Cinnamate; Homogentisate; 4-Coumarate; Menaquinone; Isochorismate; 3-(4-Hydroxyphenyl)pyruvate; Phylloquinone; alpha-Tocopherol; gamma-Tocopherol; 2-Succinylbenzoate; 4-Hydroxybenzoyl-CoA; 2-Succinylbenzoyl-CoA; Phylloquinol; 1,4-Dihydroxy-2-naphthoate; (R)-3-(4-Hydroxyphenyl)lactate; 4-(beta-D-Glucosyloxy)benzoate; all-trans-Nonaprenyl diphosphate; Phytyl diphosphate; 2-Polyprenylphenol; (1R,6R)-6-Hydroxy-2-succinylcyclohexa-2,4-diene-1-carboxylate; Menaquinol; all-trans-Polyprenyl diphosphate; 4-Hydroxy-3-polyprenylbenzoate; Vitamin K1 epoxide; Spirodilactone; Geranylhydroquinone; 2-Phytyl-1,4-naphthoquinone; delta-Tocopherol; beta-Tocopherol; alpha-Tocotrienol; beta-Tocotrienol; gamma-Tocotrienol; delta-Tocotrienol; 1,4-Dihydroxy-2-naphthoyl-CoA; 2-Methyl-6-phytylquinol; 2,3-Dimethyl-5-phytylquinol; 2-Succinyl-5-enolpyruvyl-6-hydroxy-3-cyclohexene-1-carboxylate; Plastoquinol-9; Futalosine; Dehypoxanthine futalosine; Cyclic dehypoxanthine futalosine; 1,4-Dihydroxy-6-naphthoate; Shikonin; 2-Polyprenyl-6-hydroxyphenol; 2-Polyprenyl-6-methoxyphenol; 3,4-Dihydroxy-5-polyprenylbenzoate; 3-Methoxy-4-hydroxy-5-polyprenylbenzoate; 2-Polyprenyl-3-methyl-6-methoxy-1,4-benzoquinone; 2-Polyprenyl-3-methyl-5-hydroxy-6-methoxy-1,4-benzoquinone; 2-Methyl-6-solanyl-1,4-benzoquinol; Geranyl-hydroxybenzoate; 3''-Hydroxy-geranylhydroquinone; Deoxyshikonin; Dihydroechinofuran; Dihydroshikonofuran; Demethylmenaquinol; 2-Methoxy-6-all-trans-polyprenyl-1,4-benzoquinol; 5-Methoxy-2-methyl-3-(all-trans-polyprenyl)benzene-1,4-diol; 2,3-Epoxymenaquinone; 6-Geranylgeranyl-2-methylbenzene-1,4-diol; 6-Geranylgeranyl-2,3-dimethylbenzene-1,4-diol; 3-[(1-Carboxyvinyl)oxy]benzoate; 6-Amino-6-deoxyfutalosine; Demethylphylloquinol; 3-Demethylubiquinol; 2-Carboxy-1,4-naphthoquinone

The pathway described above: Ubiquinone and other terpenoid-quinone biosynthesis - Pseudomonas alvandae SWRI17
KEGG pathway palv00130
Class: Metabolism > Metabolism of cofactors and vitamins

Ubiquinone (UQ), also called coenzyme Q, and plastoquinone (PQ) are electron carriers in oxidative phosphorylation and photosynthesis, respectively. The quinoid nucleus of ubiquinone is derived from the shikimate pathway; 4-hydroxybenzoate is directly formed from chorismate in bacteria, while it can be formed from either chorismate or tyrosine in yeast. The following biosynthesis of terpenoid moiety involves reactions of prenylation, decarboxylation, and three hydroxylations alternating with three methylations. The order of these reactions are somewhat different between bacteria and yeast. Phylloquinone (vitamin K1), menaquinone (vitamin K2), and tocopherol (vitamin E) are fat-soluble vitamins. Phylloquinone is a compound present in all photosynthetic plants serving as a cofactor for photosystem I-mediated electron transport. Menaquinone is an obligatory component of the electron-transfer pathway in bacteria.

Modules complete in this genome:
  Ubiquinone biosynthesis, prokaryotes, chorismate (+ polyprenyl-PP) => ubiquinol (M00117)
  Ubiquinone biosynthesis, O2-independent, prokaryotes, chorismate (+ polyprenyl-PP) => ubiquinol (M00989)

Related pathways:
  Oxidative phosphorylation; Phenylalanine, tyrosine and tryptophan biosynthesis; Terpenoid backbone biosynthesis
